MapMan bin: Secondary metabolism > terpenoids > mevalonate pathway > isopentenyl diphosphate isomerase
Species: Arabidopsis thaliana
Database: MapMan bin assignment (PLAZA 5.0)
Identifier: 9.1.1.7
Parent bin: Secondary metabolism > terpenoids > mevalonate pathway

Genes assigned to this bin (2):
- IPP1 (isopentenyl diphosphate isomerase 1)
- IPP2 (isopentenyl pyrophosphate:dimethylallyl pyrophosphate isomerase 2)
